Fatty Acid Degradation in Pasteurella dagmatis
Subsystem of 754.3 (emmamglass/PATHGENN), a genome-scale metabolic model of Pasteurella dagmatis. It holds 3 reactions and 3 genes.
The model file names no subsystems; reactions are grouped by the subsystem or pathway that their identifiers have in BiGG, VMH, KEGG or MetaCyc, so a group may be only a fragment of its pathway.
Identifiers like dex:HWD60_13890 are KEGG genes, often of other species, which seem to stand in for this genome's matching genes.

1. Probable Enoyl-Coa Hydratase/Isomerase (rxn34630_c), EC 4.2.1.-, 4.2.1.17, 4.2.1.55
   Crotonyl-CoA + H2O <=> (S)-3-Hydroxybutyryl-CoA  (cytosol)
   Genes: dex:HWD60_13890

2. Acetyl-Coa C-Acyltransferase, Putative / 3-Ketoacyl-Coa Thiolase, Putative (rxn31210_c), EC 2.3.1.9
   2 Acetyl-CoA <=> CoA + Acetoacetyl-CoA  (cytosol)
   Genes: pdag:4362423_01899

3. primary_alcohol:NAD+ oxidoreductase (rxn05871_c), EC 1.1.1.1, 1.1.1.71
   1-Alcohol + NAD <=> NADH + H+ + RCHO  (cytosol)
   Genes: pdag:4362423_01775